One subsystem of Chlorella Ohadii GEM (fayazsoleymani/c_ohadii_GEM), a genome-scale metabolic model of Chlorella ohadii: 10 reactions and 6 genes.
The model file names no subsystems; reactions are grouped by the subsystem or pathway that their identifiers have in BiGG, VMH, KEGG or MetaCyc, so a group may be only a fragment of its pathway.

1. cycloeucalenol isomerase;cycloeucalenol cycloisomerase, EC 5.5.1.9
   cycloeucalenol [endoplasmicReticulum] + 2.01331e-05 prot_KAI7843295.1 [0] => obtusifoliol [endoplasmicReticulum]
   Genes: KAI7838226.1

2. 4alpha-carboxy-4beta,14alpha-dimethyl-9beta,19-cyclo-5alpha-ergost-24(241)-en-3beta-ol 3-dehydrogenase;3beta-hydroxysteroid dehydrogenase / C4-decarboxylase;3beta-hydroxysteroid dehydrogenase/C4-decarboxylase, EC 1.1.1.418
   4alpha-carboxy-4beta,14alpha-dimethyl-9beta,19-cyclo-5alpha-ergost-24(241)-en-3beta-ol + NAD+ => cycloeucalenone + NADH + CO2  (endoplasmicReticulum)
   Genes: KAI7837736.1

3. 3beta-hydroxysteroid dehydrogenase/C4-decarboxylase;4alpha-carboxy-ergosta-7,24(241)-dien-3beta-ol 3-dehydrogenase;4alpha-carboxy-ergosta-7,24(241)-dien-3beta-ol hydroxysteroid dehydrogenase / C4-decarboxylase, EC 1.1.1.418
   4alpha-carboxy-ergosta-7,24(241)-dien-3beta-ol + NAD+ => episterone + NADH + CO2  (endoplasmicReticulum)
   Genes: KAI7837736.1

4. 4alpha-carboxy-stigmasta-7,24(241)-dien-3beta-ol dehydrogenase/C4-decarboxylase;4alpha-carboxy-stigmasta-7,24(241)-dien-3beta-ol 3-dehydrogenase, EC 1.1.1.418
   4alpha-carboxy-stigmasta-7,24(241)-dien-3beta-ol + NAD+ => avenastenone + NADH + CO2  (endoplasmicReticulum)
   Genes: KAI7837736.1

5. episterol C-5 desaturase;C-5 sterol desaturase;epi-sterol-desaturase, EC 1.14.19.20
   episterol + 2 FERROCYTOCHROME-B5 + 2 H+ + oxygen => ergosta-5,7,24(28)-trien-3beta-ol + 2 FERRICYTOCHROME-B5 + 2 H2O  (endoplasmicReticulum)
   Genes: KAI7844913.1

6. sitosterol desaturase;C-22 sterol desaturase, EC 1.14.19.41
   sitosterol [endoplasmicReticulum] + oxygen [endoplasmicReticulum] + Red-NADPH-Hemoprotein-Reductases [endoplasmicReticulum] + 0.000335334 prot_KAI7839906.1 [0] => 2 H2O [endoplasmicReticulum] + Ox-NADPH-Hemoprotein-Reductases [endoplasmicReticulum] + stigmasterol [endoplasmicReticulum]
   Genes: KAI7842408.1

7. 24-methylenesterol C-methyltransferase;sterol methyltransferase;24-methylenelophenol-C24-methyltransferase;sterol 24C methyltransferase, EC 2.1.1.143
   24-methylidenelophenol + S-adenosyl-L-methionine => 24-ethylidenelophenol + H+ + S-adenosyl-L-homocysteine  (endoplasmicReticulum)
   Genes: KAI7841432.1

8. sterol methyltransferase, EC 2.1.1.41
   cycloartenol [endoplasmicReticulum] + S-adenosyl-L-methionine [endoplasmicReticulum] + 0.000520684 prot_KAI7838277.1 [0] => 24-methylenecycloartanol [endoplasmicReticulum] + H+ [endoplasmicReticulum] + S-adenosyl-L-homocysteine [endoplasmicReticulum]
   Genes: KAI7841432.1

9. 4alpha-methyl-5alpha-ergosta-8,14,24(28)-trien-3beta-ol reductase;4alpha-methyl-5alpha-ergosta-8,14,24(28)-dien-3beta-ol Delta14-sterol reductase, EC 1.3.1.70
   4alpha-methyl-5alpha-ergosta-8,14,24(28)-trien-3beta-ol [endoplasmicReticulum] + H+ [endoplasmicReticulum] + NADPH [endoplasmicReticulum] + 4.56302e-05 prot_KAI7838277.1 [0] => 4alpha-methyl-5alpha-ergosta-8,24-dien-3beta-ol [endoplasmicReticulum] + NADP+ [endoplasmicReticulum]
   Genes: KAI7845137.1

10. avenasterol-desaturase, EC 1.14.19.20
   avenasterol [endoplasmicReticulum] + 2 FERROCYTOCHROME-B5 [endoplasmicReticulum] + 2 H+ [endoplasmicReticulum] + oxygen [endoplasmicReticulum] + 4.9895e-05 prot_KAI7838277.1 [0] => 5-dehydroavenasterol [endoplasmicReticulum] + 2 FERRICYTOCHROME-B5 [endoplasmicReticulum] + 2 H2O [endoplasmicReticulum]
   Genes: KAI7844913.1

Subsystem: phytosterol biosynthesis (plants)